Organism: Oryza sativa Japonica Group
Source: PlantRegMap
Method: promoter motif matches that lie in conserved elements or pass the FunTFBS conservation filter

Targets with a functional binding site (FunTFBS) (19):
LOC_Os03g05650 LOC_Os07g03910 LOC_Os03g18530 LOC_Os01g62840 LOC_Os01g14670 LOC_Os08g10590 LOC_Os06g24150 LOC_Os01g71710 LOC_Os09g04924 LOC_Os05g04520 LOC_Os01g74000 LOC_Os02g09250 LOC_Os10g22356 LOC_Os07g45260 LOC_Os06g48210 LOC_Os04g08640 LOC_Os11g40480 LOC_Os02g54590 LOC_Os01g57930

Targets with a motif in a conserved element (101):
LOC_Os02g24596 LOC_Os06g39752 LOC_Os12g05720 LOC_Os05g49620 LOC_Os04g57980 LOC_Os12g40330 LOC_Os09g38268 LOC_Os08g15280 LOC_Os04g02830 LOC_Os11g06020 LOC_Os08g20090 LOC_Os03g16910 LOC_Os05g48360 LOC_Os01g65904 LOC_Os08g40280 LOC_Os01g02920 LOC_Os09g37620 LOC_Os03g17850 LOC_Os03g40520 LOC_Os09g35980 LOC_Os12g36810 LOC_Os11g33000 LOC_Os07g42900 LOC_Os01g51420 LOC_Os02g09830
LOC_Os07g17310 LOC_Os02g08050 LOC_Os01g03420 LOC_Os01g54050 LOC_Os04g38530 LOC_Os08g43090 LOC_Os03g39350 LOC_Os03g12360 LOC_Os10g21290 LOC_Os01g52750 LOC_Os04g30570 LOC_Os09g24620 LOC_Os12g34102 LOC_Os04g47770 LOC_Os03g04300 LOC_Os02g09520 LOC_Os09g26300 LOC_Os05g14010 LOC_Os10g21366 LOC_Os09g26750 LOC_Os12g27480 LOC_Os09g38490 LOC_Os09g13680 LOC_Os06g22130 LOC_Os06g42110
LOC_Os02g10500 LOC_Os04g16804 LOC_Os06g05970 LOC_Os06g06370 LOC_Os04g55640 LOC_Os01g08660 LOC_Os01g42030 LOC_Os03g50320 LOC_Os01g28700 LOC_Os04g06350 LOC_Os02g06380 LOC_Os12g34052 LOC_Os01g25500 LOC_Os03g53990 LOC_Os06g24570 LOC_Os01g58039 LOC_Os03g22200 LOC_Os02g02560 LOC_Os01g51634 LOC_Os01g13530 LOC_Os01g25065 LOC_Os06g04670 LOC_Os02g58180 LOC_Os09g15240 LOC_Os06g39738
LOC_Os01g47470 LOC_Os11g41600 LOC_Os03g10700 LOC_Os01g22700 LOC_Os01g65902 LOC_Os12g27840 LOC_Os08g23620 LOC_Os12g42220 LOC_Os04g14204 LOC_Os06g49760 LOC_Os08g15252 LOC_Os08g12900 LOC_Os05g31140 LOC_Os12g10190 LOC_Os02g05050 LOC_Os09g28100 LOC_Os12g34104 LOC_Os06g11660 LOC_Os07g25006 LOC_Os11g10920 LOC_Os01g71100 LOC_Os08g28670 LOC_Os01g70970 LOC_Os12g08250 LOC_Os07g14850
LOC_Os05g36240

Regulon: LOC_Os04g56780 targets
Family: WOX
